Organism: Scleroderma citrinum Foug A. Proteins placed by automatic annotation (unreviewed entries).

Sub-pathway: (S)-3-hydroxy-3-methylglutaryl-CoA from 3-isovaleryl-CoA
Step 2 of 3: methylcrotonoyl-CoA carboxylase (EC 6.4.1.4). Genes: SCLCIDRAFT_1181600 (A0A0C3E858)
  3-methylbut-2-enoyl-CoA + hydrogencarbonate + ATP = 3-methyl-(2E)-glutaconyl-CoA + ADP + phosphate + H(+) [RHEA:13589]

Pathway: L-leucine degradation (amino-acid degradation) in Scleroderma citrinum Foug A.
